Glyoxylate cycle in Flavobacterium hercynium

Class: Carbohydrate metabolism. Proteins placed by automatic annotation (unreviewed entries).

Sub-pathway: (S)-malate from isocitrate
Step 2 of 2: malate synthase (EC 2.3.3.9). Genes: B0A66_01025 (A0A226HPD8)
  glyoxylate + acetyl-CoA + H2O = (S)-malate + CoA + H(+) [RHEA:18181]
